Isopentenyl diphosphate biosynthesis via DXP pathway in Neisseria gonorrhoeae NCCP11945

Class: Isoprenoid biosynthesis. Proteins placed by automatic annotation (unreviewed entries).

Sub-pathway: isopentenyl diphosphate from 1-deoxy-D-xylulose 5-phosphate
Step 1 of 6: 1-deoxy-D-xylulose-5-phosphate reductoisomerase (EC 1.1.1.267). Genes: dxr (NGK_2475, B4RR17)
  2-C-methyl-D-erythritol 4-phosphate + NADP(+) = 1-deoxy-D-xylulose 5-phosphate + NADPH + H(+) [RHEA:13717]
Step 4 of 6: 2-C-methyl-D-erythritol 2,4-cyclodiphosphate synthase (EC 4.6.1.12). Genes: ispF (NGK_0825, B4RL15)
  4-CDP-2-C-methyl-D-erythritol 2-phosphate = 2-C-methyl-D-erythritol 2,4-cyclic diphosphate + CMP [RHEA:23864]
